RNA processing > RNA homeostasis > Exosome complex > EXO9 core complex > component MTR3/RRP41L
Solanum lycopersicum, MapMan bin assignment (MapMan store resource 539)

Identifier: 16.4.2.1.9
Parent bin: RNA processing > RNA homeostasis > Exosome complex > EXO9 core complex

Genes assigned to this bin (1):
- LOC101260939 (exosome complex component RRP41-like)
